EMBL GEMs Azospirillum thiophilum BV S: Transport, Inner Membrane (part 1 of 2)
Organism: Azospirillum thiophilum BV S
165 reactions and 130 genes.
The model file names no subsystems; reactions are grouped by the subsystem or pathway that their identifiers have in BiGG, VMH, KEGG or MetaCyc, so a group may be only a fragment of its pathway.

- 1,2-Diacyl-sn-glycerol (ditetradecanoyl, n-C14:0) [periplasm] → 1,2-Diacyl-sn-glycerol (ditetradecanoyl, n-C14:0) [cytosol]. 1,2 diacylglycerol transport via flipping (periplasm to cytoplasm, n-C14:0), no gene assigned.
- 1,2-Diacyl-sn-glycerol (dihexadecanoyl, n-C16:0) [periplasm] → 1,2-Diacyl-sn-glycerol (dihexadecanoyl, n-C16:0) [cytosol]. 1,2 diacylglycerol transport via flipping (periplasm to cytoplasm, n-C16:0), no gene assigned.
- 1,2-Diacyl-sn-glycerol (dioctadecanoyl, n-C18:0) [periplasm] → 1,2-Diacyl-sn-glycerol (dioctadecanoyl, n-C18:0) [cytosol]. 1,2 diacylglycerol transport via flipping (periplasm to cytoplasm, n-C18:0), no gene assigned.
- 1,2-Diacyl-sn-glycerol (dioctadec-11-enoyl, n-C18:1) [periplasm] → 1,2-Diacyl-sn-glycerol (dioctadec-11-enoyl, n-C18:1) [cytosol]. 1,2 diacylglycerol transport via flipping (periplasm to cytoplasm, n-C18:1), no gene assigned.
- 2-Acyl-sn-glycero-3-phosphoethanolamine (n-C14:0) [periplasm] → 2-Acyl-sn-glycero-3-phosphoethanolamine (n-C14:0) [cytosol]. 2-Acyl-sn-glycero-3-phosphoethanolamine (n-C14:0) transporter via facilitated diffusion (periplasm), no gene assigned.
- 2-Acyl-sn-glycero-3-phosphoethanolamine (n-C16:0) [periplasm] → 2-Acyl-sn-glycero-3-phosphoethanolamine (n-C16:0) [cytosol]. 2-Acyl-sn-glycero-3-phosphoethanolamine (n-C16:0) transporter via facilitated diffusion (periplasm), no gene assigned.
- 2-Acyl-sn-glycero-3-phosphoethanolamine (n-C18:0) [periplasm] → 2-Acyl-sn-glycero-3-phosphoethanolamine (n-C18:0) [cytosol]. 2-Acyl-sn-glycero-3-phosphoethanolamine (n-C18:0) transporter via facilitated diffusion (periplasm), no gene assigned.
- 2-Acyl-sn-glycero-3-phosphoglycerol (n-C14:0) [periplasm] → 2-Acyl-sn-glycero-3-phosphoglycerol (n-C14:0) [cytosol]. 2-Acyl-sn-glycero-3-phosphoglycerol (n-C14:0) transporter via facilitated diffusion (periplasm), no gene assigned.
- 2-Acyl-sn-glycero-3-phosphoglycerol (n-C16:0) [periplasm] → 2-Acyl-sn-glycero-3-phosphoglycerol (n-C16:0) [cytosol]. 2-Acyl-sn-glycero-3-phosphoglycerol (n-C16:0) transporter via facilitated diffusion (periplasm), no gene assigned.
- 2-Acyl-sn-glycero-3-phosphoglycerol (n-C16:1) [periplasm] → 2-Acyl-sn-glycero-3-phosphoglycerol (n-C16:1) [cytosol]. 2-Acyl-sn-glycero-3-phosphoglycerol (n-C16:1) transporter via facilitated diffusion (periplasm), no gene assigned.
- 2-Acyl-sn-glycero-3-phosphoglycerol (n-C18:0) [periplasm] → 2-Acyl-sn-glycero-3-phosphoglycerol (n-C18:0) [cytosol]. 2-Acyl-sn-glycero-3-phosphoglycerol (n-C18:0) transporter via facilitated diffusion (periplasm), no gene assigned.
- H+ [periplasm] + 2-Dehydro-D-gluconate [periplasm] → H+ [cytosol] + 2-Dehydro-D-gluconate [cytosol]. 2DHGLCNkt tpp, no gene assigned.
- Phosphate [cytosol] + D-Glycerate 2-phosphate [periplasm] → D-Glycerate 2-phosphate [cytosol] + Phosphate [periplasm]. D Glycerate 2 phosphate phosphate antiporter periplasm, no gene assigned.
- H+ [periplasm] + 3-Oxoadipate [periplasm] ⇌ H+ [cytosol] + 3-Oxoadipate [cytosol]. 3OXOADPt LPAREN pp RPAREN, encoded by WP_045584948.1.
- Phosphate [cytosol] + 3-Phospho-D-glycerate [periplasm] → 3-Phospho-D-glycerate [cytosol] + Phosphate [periplasm]. 3 Phospho D glycerate phosphate antiporter periplasm, no gene assigned.
- H+ [periplasm] + 4-Hydroxyphenylacetate [periplasm] → H+ [cytosol] + 4-Hydroxyphenylacetate [cytosol]. 4 hydroxyphenylacetate transport in via proton symport periplasm, encoded by WP_045582918.1.
- H+ [periplasm] + 4-Hydroxy-L-threonine [periplasm] ⇌ 4-Hydroxy-L-threonine [cytosol] + H+ [cytosol]. 4-hydroxy-L-threonine transport, no gene assigned.
- Acetoacetate [periplasm] + H+ [periplasm] ⇌ Acetoacetate [cytosol] + H+ [cytosol]. Acetoacetate transport via proton symport  (periplasm), encoded by WP_082109196.1.
- Cis-Aconitate [periplasm] → Cis-Aconitate [cytosol]. Cisaconitate transport periplasm, no gene assigned.
- Acetate [periplasm] + H+ [periplasm] ⇌ Acetate [cytosol] + H+ [cytosol]. Acetate reversible transport via proton symport (periplasm), encoded by WP_045584721.1.
- Acetate [periplasm] + Sodium [periplasm] ⇌ Acetate [cytosol] + Sodium [cytosol]. Na+/Acetate symport (periplasm), encoded by WP_045581452.1.
- ATP [cytosol] + H2O [cytosol] + L-Alanine [periplasm] → ADP [cytosol] + L-Alanine [cytosol] + H+ [cytosol] + Phosphate [cytosol]. L-alanine transport via ABC system (periplasm), encoded by (WP_045583515.1 and WP_045583516.1 and WP_045583517.1 and WP_045584248.1 and WP_045585778.1) or (WP_045583515.1 and WP_045583516.1 and WP_045583517.1 and WP_045585061.1 and WP_045585778.1).
- ATP [cytosol] + H2O [cytosol] + D-Alanyl-D-alanine [periplasm] → ADP [cytosol] + D-Alanyl-D-alanine [cytosol] + H+ [cytosol] + Phosphate [cytosol]. D-alanyl-D-alanine (DalaDala) transport via ABC system (periplasm), encoded by (WP_045582758.1 and WP_045584114.1 and WP_045584115.1 and WP_045584116.1 and WP_045584118.1) or (WP_045584114.1 and WP_045584115.1 and WP_045584116.1 and WP_045584117.1 and WP_045584118.1).
- L-Asparagine [periplasm] + H+ [periplasm] ⇌ L-Asparagine [cytosol] + H+ [cytosol]. L-asparagine reversible transport via proton symport (periplasm), no gene assigned.
- Arsenite [cytosol] + Sodium [periplasm] → Sodium [cytosol] + Arsenite [periplasm]. Arsenite transporter via sodium antiport (periplasm), encoded by WP_045585660.1.
- ATP [cytosol] + H2O [cytosol] + L-Aspartate [periplasm] → ADP [cytosol] + L-Aspartate [cytosol] + H+ [cytosol] + Phosphate [cytosol]. L-aspartate transport via ABC system (periplasm) (EC 3.6.3.21), encoded by WP_045582152.1 and WP_045582153.1 and WP_045582154.1 and WP_045582681.1.
- L-Aspartate [periplasm] + 2 H+ [periplasm] → L-Aspartate [cytosol] + 2 H+ [cytosol]. Aspartate transport via proton symport (2 H) (periplasm), encoded by WP_045584721.1.
- L-Aspartate [periplasm] + H+ [periplasm] → L-Aspartate [cytosol] + H+ [cytosol]. L-aspartate transport in via proton symport (periplasm), encoded by WP_045582999.1.
- ATP [cytosol] + H2O [cytosol] + Butanesulfonate [periplasm] → ADP [cytosol] + Butanesulfonate [cytosol] + H+ [cytosol] + Phosphate [cytosol]. Butanesulfonate transport via ABC system (periplasm), encoded by WP_045582257.1 and WP_045584907.1 and WP_045584908.1.
- Butyrate (n-C4:0) [periplasm] + H+ [periplasm] ⇌ Butyrate (n-C4:0) [cytosol] + H+ [cytosol]. Butyrate transport via proton symport, reversible (periplasm), encoded by WP_082109196.1.
- H+ [periplasm] + Benzaldehyde [periplasm] → H+ [cytosol] + Benzaldehyde [cytosol]. Benzaldehyde transport in via proton symport (periplasm), no gene assigned.
- H+ [periplasm] + Benzoate [periplasm] → H+ [cytosol] + Benzoate [cytosol]. Benzoate transport in via proton symport (periplasm), encoded by WP_045584721.1 or WP_082109007.1.
- ATP [cytosol] + H2O [cytosol] + Calcium [periplasm] → ADP [cytosol] + Calcium [cytosol] + H+ [cytosol] + Phosphate [cytosol]. Calcium transport via ABC system (periplasm) (EC 3.6.3.8), encoded by WP_045584841.1.
- ATP [cytosol] + H2O [cytosol] + Cys-Gly [periplasm] → ADP [cytosol] + Cys-Gly [cytosol] + H+ [cytosol] + Phosphate [cytosol]. L-Cysteinylglycine (Cys-Gly) transport via ABC system (periplasm), encoded by (WP_045582758.1 and WP_045584114.1 and WP_045584115.1 and WP_045584116.1 and WP_045584118.1) or (WP_045584114.1 and WP_045584115.1 and WP_045584116.1 and WP_045584117.1 and WP_045584118.1).
- ATP [cytosol] + H2O [cytosol] + Choline [periplasm] → ADP [cytosol] + Choline [cytosol] + H+ [cytosol] + Phosphate [cytosol]. Choline transport via ABC system (periplasm), encoded by WP_045586035.1 and WP_045586248.1 and WP_045586249.1 and WP_045586250.1.
- CO2 [periplasm] ⇌ CO2 [cytosol]. CO2 transporter via diffusion (periplasm), spontaneous (no gene).
- ATP [cytosol] + H2O [cytosol] + L-Carnitine [periplasm] → ADP [cytosol] + L-Carnitine [cytosol] + H+ [cytosol] + Phosphate [cytosol]. L-carnitine transport via ABC system (periplasm), encoded by WP_045582959.1 and WP_045582960.1 and WP_045583049.1.
- L-Carnitine [periplasm] + H+ [periplasm] ⇌ L-Carnitine [cytosol] + H+ [cytosol]. L-carnitine outward transport (H+ antiport), encoded by WP_045584948.1.
- ATP [cytosol] + H2O [cytosol] + D-Carnitine [periplasm] → ADP [cytosol] + D-Carnitine [cytosol] + H+ [cytosol] + Phosphate [cytosol]. D-carnitine transport via ABC system (periplasm), encoded by WP_045582959.1 and WP_045582960.1 and WP_045583049.1.
- D-Carnitine [periplasm] + H+ [periplasm] ⇌ D-Carnitine [cytosol] + H+ [cytosol]. D-carnitine outward transport (H+ antiport), encoded by WP_045584948.1.
- ATP [cytosol] + H2O [cytosol] + Chromate [periplasm] → ADP [cytosol] + H+ [cytosol] + Phosphate [cytosol] + Chromate [cytosol]. Chromate transport via ABC system (periplasm), encoded by WP_045584468.1 and WP_045584469.1 and WP_045584470.1 and WP_045584471.1.
- ATP [cytosol] + H2O [cytosol] + Crotonobetaine [periplasm] → ADP [cytosol] + Crotonobetaine [cytosol] + H+ [cytosol] + Phosphate [cytosol]. Crotonobetaine transport via ABC system (periplasm), encoded by WP_045582959.1 and WP_045582960.1 and WP_045583049.1.
- Crotonobetaine [periplasm] + H+ [periplasm] ⇌ Crotonobetaine [cytosol] + H+ [cytosol]. Cronobetaine outward transport (H+ antiport), encoded by WP_045584948.1.
- D-Alanine [periplasm] + H+ [periplasm] → D-Alanine [cytosol] + H+ [cytosol]. D-alanine transport in via proton symport (periplasm), no gene assigned.
- H+ [periplasm] + D Arabinose [cytosol] → H+ [cytosol] + D Arabinose [periplasm]. D-arabinose transport via proton antiport (periplasm), encoded by WP_045580114.1 or WP_045583119.1.
- 2-Dehydro-3-deoxy-D-gluconate [periplasm] + H+ [periplasm] ⇌ 2-Dehydro-3-deoxy-D-gluconate [cytosol] + H+ [cytosol]. 2-dehydro-3-deoxy-D-gluconate transport via proton symport, reversible (periplasm), encoded by WP_045583131.1.
- H+ [periplasm] + Deoxyribose [periplasm] ⇌ H+ [cytosol] + Deoxyribose [cytosol]. Deoxy D ribose transport via proton symport periplasm, no gene assigned.
- H+ [periplasm] + 1-deoxy-D-xylulose [periplasm] → 1-deoxy-D-xylulose [cytosol] + H+ [cytosol]. 1-deoxy-d-xyluose transport, no gene assigned.
- ATP [cytosol] + H2O [cytosol] + Ethanesulfonate [periplasm] → ADP [cytosol] + Ethanesulfonate [cytosol] + H+ [cytosol] + Phosphate [cytosol]. Ethanesulfonate transport via ABC system (periplasm), encoded by (WP_045580207.1 and WP_045584907.1 and WP_045585745.1) or (WP_045582257.1 and WP_045584907.1 and WP_045584908.1) or (WP_045584907.1 and WP_045585818.1 and WP_045585819.1).
- Ethanol [periplasm] ⇌ Ethanol [cytosol]. Ethanol reversible transport via diffusion (periplasm), spontaneous (no gene).
- ATP [cytosol] + CoA [cytosol] + H+ [periplasm] + Isobutyrate [periplasm] → AMP [cytosol] + H+ [cytosol] + Diphosphate [cytosol] + Isobutyryl-CoA [cytosol]. Fatty-acid--CoA ligase (isobutanoate transport via vectoral Co-A coupling), encoded by WP_045584476.1.
- ATP [cytosol] + CoA [cytosol] + Butyrate (n-C4:0) [periplasm] + H+ [periplasm] → AMP [cytosol] + Butanoyl-CoA [cytosol] + H+ [cytosol] + Diphosphate [cytosol]. Fatty-acid--CoA ligase (butanoate transport via vectoral Co-A coupling), encoded by WP_045584476.1.
- ATP [cytosol] + CoA [cytosol] + H+ [periplasm] + 3-Methylbutanoic acid [periplasm] → AMP [cytosol] + H+ [cytosol] + Diphosphate [cytosol] + Isovaleryl-CoA [cytosol]. Fatty-acid--CoA ligase (isovalerate transport via vectoral Co-A coupling), encoded by WP_045584476.1.
- GTP [cytosol] + H2O [cytosol] + Fe2+ [periplasm] → Fe2+ [cytosol] + GDP [cytosol] + H+ [cytosol] + Phosphate [cytosol]. Iron (II) transport via ABC system (GTP) (periplasm), encoded by WP_082108950.1.
- GTP [cytosol] + H2O [cytosol] + Fe3+ [periplasm] → Fe3+ [cytosol] + GDP [cytosol] + H+ [cytosol] + Phosphate [cytosol]. Iron (III) transport via ABC system (GTP) (periplasm), encoded by WP_082108950.1.
- ATP [cytosol] + Enterochelin [cytosol] + H2O [cytosol] → ADP [cytosol] + H+ [cytosol] + Phosphate [cytosol] + Enterochelin [periplasm]. Enterochelin transport2 via ABC system periplasm, encoded by WP_045585512.1 or WP_045585603.1.
- Formamide [cytosol] ⇌ Formamide [periplasm]. Formamide transport, no gene assigned.
- Phosphoenolpyruvate [cytosol] + D-Fructose [periplasm] → D-Fructose 6-phosphate [cytosol] + Pyruvate [cytosol]. Fructose transport via PEP:Pyr PTS (f6p generating) (periplasm), no gene assigned.
- Fumarate [periplasm] + 2 H+ [periplasm] → Fumarate [cytosol] + 2 H+ [cytosol]. Fumarate transport via proton symport (2 H) (periplasm), encoded by WP_045584721.1.
- ATP [cytosol] + H2O [cytosol] + Sn-Glycero-3-phosphocholine [periplasm] → ADP [cytosol] + Sn-Glycero-3-phosphocholine [cytosol] + H+ [cytosol] + Phosphate [cytosol]. Sn-glycerol-3-phosphocholine transport via ABC system (periplasm), encoded by (WP_045581884.1 and WP_045581885.1 and WP_045581886.1 and WP_045581887.1) or (WP_045581884.1 and WP_045581885.1 and WP_045581886.1 and WP_045582713.1).
- ATP [cytosol] + H2O [cytosol] + Sn-Glycero-3-phosphoethanolamine [periplasm] → ADP [cytosol] + Sn-Glycero-3-phosphoethanolamine [cytosol] + H+ [cytosol] + Phosphate [cytosol]. Sn-glycerol-3-phosphoethanolamine transport via ABC system (periplasm), encoded by (WP_045581884.1 and WP_045581885.1 and WP_045581886.1 and WP_045581887.1) or (WP_045581884.1 and WP_045581885.1 and WP_045581886.1 and WP_045582713.1).
- ATP [cytosol] + H2O [cytosol] + Glycerophosphoglycerol [periplasm] → ADP [cytosol] + Glycerophosphoglycerol [cytosol] + H+ [cytosol] + Phosphate [cytosol]. Sn-glycerol-3-phosphoglycerol transport via ABC system (periplasm), encoded by (WP_045581884.1 and WP_045581885.1 and WP_045581886.1 and WP_045581887.1) or (WP_045581884.1 and WP_045581885.1 and WP_045581886.1 and WP_045582713.1).
- ATP [cytosol] + H2O [cytosol] + Sn-Glycero-3-phospho-1-inositol [periplasm] → ADP [cytosol] + Sn-Glycero-3-phospho-1-inositol [cytosol] + H+ [cytosol] + Phosphate [cytosol]. Sn-glycerol-3-phosphoethanolamine transport via ABC system (periplasm), encoded by (WP_045581884.1 and WP_045581885.1 and WP_045581886.1 and WP_045581887.1) or (WP_045581884.1 and WP_045581885.1 and WP_045581886.1 and WP_045582713.1).
- ATP [cytosol] + H2O [cytosol] + Glycerophosphoserine [periplasm] → ADP [cytosol] + Glycerophosphoserine [cytosol] + H+ [cytosol] + Phosphate [cytosol]. Sn-glycerol-3-phosphoserine transport via ABC system (periplasm), encoded by (WP_045581884.1 and WP_045581885.1 and WP_045581886.1 and WP_045581887.1) or (WP_045581884.1 and WP_045581885.1 and WP_045581886.1 and WP_045582713.1).
- ATP [cytosol] + H2O [cytosol] + D-Galactose [periplasm] → ADP [cytosol] + D-Galactose [cytosol] + H+ [cytosol] + Phosphate [cytosol]. D-galactose transport via ABC system (periplasm) (EC 3.6.3.17), encoded by WP_045584808.1 and WP_045584809.1 and WP_045584810.1 and WP_045584811.1.
- D-Galacturonate [periplasm] + H+ [periplasm] ⇌ D-Galacturonate [cytosol] + H+ [cytosol]. D-galacturonate transport via proton symport, reversible (periplasm), encoded by WP_045583122.1 or WP_045585842.1.
- D-Gluconate [periplasm] + H+ [periplasm] ⇌ D-Gluconate [cytosol] + H+ [cytosol]. D-gluconate transport via proton symport, reversible (periplasm), no gene assigned.
- D-Glucuronate [periplasm] + H+ [periplasm] ⇌ D-Glucuronate [cytosol] + H+ [cytosol]. D-glucuronate transport via proton symport, reversible (periplasm), encoded by WP_045583122.1 or WP_045583131.1 or WP_045585842.1.
- ATP [cytosol] + H2O [cytosol] + L-Glutamine [periplasm] → ADP [cytosol] + L-Glutamine [cytosol] + H+ [cytosol] + Phosphate [cytosol]. L-glutamine transport via ABC system (periplasm) (EC 3.6.3.21), encoded by (WP_045582841.1 and WP_045585320.1) or (WP_045583063.1 and WP_045585143.1 and WP_082109076.1).
- ATP [cytosol] + H2O [cytosol] + L-Glutamate [periplasm] → ADP [cytosol] + L-Glutamate [cytosol] + H+ [cytosol] + Phosphate [cytosol]. L-glutamate transport via ABC system (periplasm) (EC 3.6.3.21), encoded by WP_045582152.1 and WP_045582153.1 and WP_045582154.1 and WP_045582681.1.
- L-Glutamate [periplasm] + H+ [periplasm] ⇌ L-Glutamate [cytosol] + H+ [cytosol]. L-glutamate transport via proton symport, reversible (periplasm), encoded by WP_045582999.1 or (WP_045582146.1 and WP_045582147.1 and WP_045582837.1).
- ATP [cytosol] + H2O [cytosol] + Glycine betaine [periplasm] → ADP [cytosol] + Glycine betaine [cytosol] + H+ [cytosol] + Phosphate [cytosol]. Glycine betaine transport via ABC system (periplasm), encoded by (WP_045586035.1 and WP_045586250.1) or (WP_045586035.1 and WP_045586248.1 and WP_045586249.1 and WP_045586250.1).
- Glycine betaine [periplasm] + H+ [periplasm] → Glycine betaine [cytosol] + H+ [cytosol]. Glycine betaine transport via proton symport (periplasm), encoded by WP_045584948.1.
- ATP [cytosol] + H2O [cytosol] + Glycerol 2-phosphate [periplasm] → ADP [cytosol] + Glycerol 2-phosphate [cytosol] + H+ [cytosol] + Phosphate [cytosol]. Sn-Glycerol 2-phosphate transport via ABC system (periplasm), encoded by (WP_045581884.1 and WP_045581885.1 and WP_045581886.1 and WP_045581887.1) or (WP_045581884.1 and WP_045581885.1 and WP_045581886.1 and WP_045582713.1).
- ATP [cytosol] + H2O [cytosol] + Glycerol 3-phosphate [periplasm] → ADP [cytosol] + Glycerol 3-phosphate [cytosol] + H+ [cytosol] + Phosphate [cytosol]. Sn-Glycerol 3-phosphate transport via ABC system (periplasm) (EC 3.6.3.20), encoded by (WP_045581884.1 and WP_045581885.1 and WP_045581886.1 and WP_045581887.1) or (WP_045581884.1 and WP_045581885.1 and WP_045581886.1 and WP_045582713.1).
- Glycolate [periplasm] + H+ [periplasm] ⇌ Glycolate [cytosol] + H+ [cytosol]. Glycolate transport via proton symport, reversible (periplasm), encoded by WP_045585199.1.
- Glycolate [periplasm] + Sodium [periplasm] → Glycolate [cytosol] + Sodium [cytosol]. Glycolate transport via sodium symport (periplasm), encoded by WP_045581452.1.
- Glycerol [cytosol] ⇌ Glycerol [periplasm]. Glycerol transport via channel (periplasm), spontaneous (no gene).
- H2O [periplasm] ⇌ H2O [cytosol]. H2O transport via diffusion (periplasm), spontaneous (no gene).
- H2 [periplasm] ⇌ H2 [cytosol]. Hydrogen transport diffusion (periplasm), spontaneous (no gene).
- H+ [periplasm] + Hexanoate (n-C6:0) [periplasm] ⇌ H+ [cytosol] + Hexanoate (n-C6:0) [cytosol]. Hexanoate transport via proton symport, reversible (periplasm), encoded by WP_082109196.1.
- ATP [cytosol] + H2O [cytosol] + L-Histidine [periplasm] → ADP [cytosol] + H+ [cytosol] + L-Histidine [cytosol] + Phosphate [cytosol]. L-histidine transport via ABC system (periplasm) (EC 3.6.3.21), encoded by (WP_045582841.1 and WP_045585320.1) or (WP_045582152.1 and WP_045582153.1 and WP_045582154.1 and WP_045582681.1).
- H+ [periplasm] + Isocitrate [periplasm] ⇌ H+ [cytosol] + Isocitrate [cytosol]. ICITt kt, no gene assigned.
- ATP [cytosol] + H2O [cytosol] + L-Isoleucine [periplasm] → ADP [cytosol] + H+ [cytosol] + L-Isoleucine [cytosol] + Phosphate [cytosol]. L-isoleucine transport via ABC system (periplasm), encoded by (WP_045582152.1 and WP_045582153.1 and WP_045582154.1 and WP_045582681.1) or (WP_045580994.1 and WP_045580995.1 and WP_045580996.1 and WP_082108836.1 and WP_082108963.1) or (WP_045583256.1 and WP_045583514.1 and WP_045583515.1 and WP_045583516.1 and WP_045583517.1) or (WP_045583515.1 and WP_045583516.1 and WP_045583517.1 and WP_045584248.1 and WP_045585778.1) or (WP_045583515.1 and WP_045583516.1 and WP_045583517.1 and WP_045585061.1 and WP_045585778.1) or (WP_045583516.1 and WP_045583517.1 and WP_045584756.1 and WP_045585061.1 and WP_045585665.1).
- ATP [cytosol] + H2O [cytosol] + Isethionic acid [periplasm] → ADP [cytosol] + H+ [cytosol] + Isethionic acid [cytosol] + Phosphate [cytosol]. Isethionate transport via ABC system (periplasm), encoded by (WP_045580207.1 and WP_045584907.1 and WP_045585745.1) or (WP_045582257.1 and WP_045584907.1 and WP_045584908.1) or (WP_045584907.1 and WP_045585818.1 and WP_045585819.1).
- ATP [cytosol] + H2O [cytosol] + KDO(2)-lipid IV(A) [cytosol] → ADP [cytosol] + H+ [cytosol] + Phosphate [cytosol] + KDO(2)-lipid IV(A) [periplasm]. KDO(2)-lipid IV A transport via ABC system (periplasm), encoded by WP_045581171.1 or WP_082108830.1 or WP_082108937.1.
- Lactose [cytosol] + H+ [periplasm] → H+ [cytosol] + Lactose [periplasm]. Lactose transport via proton aniport (periplasm), encoded by WP_045580114.1.
- ATP [cytosol] + H2O [cytosol] + L-Leucine [periplasm] → ADP [cytosol] + H+ [cytosol] + L-Leucine [cytosol] + Phosphate [cytosol]. L-leucine transport via ABC system (periplasm), encoded by (WP_045582152.1 and WP_045582153.1 and WP_045582154.1 and WP_045582681.1) or (WP_045583515.1 and WP_045583516.1 and WP_045583517.1 and WP_045585061.1) or (WP_045580994.1 and WP_045580995.1 and WP_045580996.1 and WP_082108836.1 and WP_082108963.1) or (WP_045583256.1 and WP_045583514.1 and WP_045583515.1 and WP_045583516.1 and WP_045583517.1) or (WP_045583515.1 and WP_045583516.1 and WP_045583517.1 and WP_045584248.1 and WP_045585696.1) or (WP_045583515.1 and WP_045583516.1 and WP_045583517.1 and WP_045584248.1 and WP_045585778.1) or (WP_045583515.1 and WP_045583516.1 and WP_045583517.1 and WP_045584263.1 and WP_045585061.1) or (WP_045583515.1 and WP_045583516.1 and WP_045583517.1 and WP_045585061.1 and WP_045585696.1) or (WP_045583515.1 and WP_045583516.1 and WP_045583517.1 and WP_045585061.1 and WP_045585778.1) or (WP_045583516.1 and WP_045583517.1 and WP_045584756.1 and WP_045585061.1 and WP_045585665.1).
- 2 H+ [periplasm] + D-Malate [periplasm] → 2 H+ [cytosol] + D-Malate [cytosol]. D-Malate transport via proton symport (2 H) (periplasm), encoded by WP_045584721.1.